One subsystem of Gut microbiome atlas model msp_1743, a genome-scale metabolic model of unclassified Christensenellaceae-Catabacteriaceae (metagenomic species pangenome msp_1743): 12 reactions.
The model file names no subsystems; reactions are grouped by the subsystem or pathway that their identifiers have in BiGG, VMH, KEGG or MetaCyc, so a group may be only a fragment of its pathway.

- NADPH + NH3 + 2-Oxoglutarate + H+ → H2O + NADP + L-Glutamate in the cytosol. L-Glutamate:NADP+ oxidoreductase (deaminating) (EC 1.4.1.3, 1.4.1.4), no gene assigned.
- ATP + NH3 + L-Glutamate → ADP + Phosphate + L-Glutamine + H+ in the cytosol. L-Glutamate:ammonia ligase (ADP-forming) (EC 6.3.1.2), no gene assigned.
- NADPH + 2-Oxoglutarate + L-Glutamine + H+ → NADP + 2 L-Glutamate in the cytosol. L-Glutamate:NADP+ oxidoreductase (transaminating) (EC 1.4.1.13), no gene assigned.
- 2-Oxoglutarate + L-Aspartate ⇌ L-Glutamate + Oxaloacetate in the cytosol. L-Aspartate:2-oxoglutarate aminotransferase (EC 2.6.1.1), no gene assigned.
- 2-Oxoglutarate + GABA ⇌ L-Glutamate + 4-Oxobutanoate in the cytosol. 4-Aminobutanoate:2-oxoglutarate aminotransferase (EC 2.6.1.19), no gene assigned.
- H2O + L-Glutamine → NH3 + L-Glutamate in the cytosol. L-Glutamine amidohydrolase (EC 3.5.1.2, 3.5.1.38, 6.3.5.5), no gene assigned.
- H2O + ATP + L-Aspartate + L-Glutamine → PPi + AMP + L-Glutamate + L-Asparagine in the cytosol. L-aspartate:L-glutamine amido-ligase (AMP-forming) (EC 6.3.5.4), no gene assigned.
- H2O + L-Asparagine → NH3 + L-Aspartate in the cytosol. L-Asparagine amidohydrolase (EC 3.5.1.1, 3.5.1.38), no gene assigned.
- H2O + O2 + L-Aspartate → NH3 + H2O2 + Oxaloacetate in the cytosol. L-Aspartic acid:oxygen oxidoreductase (deaminating) (EC 1.4.3.2, 1.4.3.16), no gene assigned.
- ATP + NH3 + L-Aspartate → PPi + AMP + L-Asparagine in the cytosol. L-Aspartate:ammonia ligase (AMP-forming) (EC 6.3.1.1), no gene assigned.
- ATP + L-Aspartate + Citrulline ⇌ PPi + AMP + L-Argininosuccinate in the cytosol. L-Citrulline:L-aspartate ligase (AMP-forming) (EC 6.3.4.5), no gene assigned.
- L-Glutamine + D-fructose-6-phosphate → L-Glutamate + D-Glucosamine phosphate in the cytosol. L-Glutamine:D-fructose-6-phosphate aminotransferase (hexose (EC 2.6.1.16), no gene assigned.

Subsystem: Alanine, aspartate and glutamate metabolism